MapMan bin: Vesicle trafficking > post-Golgi trafficking > coat protein recruiting
Species: Helianthus annuus
Database: MapMan bin assignment (PLAZA 5.0)
Identifier: 22.3.2
Parent bin: Vesicle trafficking > post-Golgi trafficking
Child terms with annotated genes: Vesicle trafficking > post-Golgi trafficking > coat protein recruiting > ARF-GTPase (18); Vesicle trafficking > post-Golgi trafficking > coat protein recruiting > ARF-GTPase guanyl-nucleotide exchange (12); Vesicle trafficking > post-Golgi trafficking > coat protein recruiting > ARF-GTPase activation (17)

Vesicle trafficking > post-Golgi trafficking > coat protein recruiting > ARF-GTPase (18):
HanXRQChr05g0145871, HanXRQChr12g0383571, HanXRQChr17g0548271, HanXRQChr04g0111721, HanXRQChr05g0137511, HanXRQChr08g0208631, HanXRQChr05g0145881, HanXRQChr12g0381811, HanXRQChr14g0446771, HanXRQChr14g0433151, HanXRQChr17g0539461, HanXRQChr03g0070271, HanXRQChr05g0136741, HanXRQChr11g0331411, HanXRQChr17g0569871, HanXRQChr11g0331441, HanXRQChr12g0371571, HanXRQChr05g0145891

Vesicle trafficking > post-Golgi trafficking > coat protein recruiting > ARF-GTPase guanyl-nucleotide exchange (12):
- HanXRQChr01g0017721
- HanXRQChr04g0122311
- HanXRQChr06g0181951
- HanXRQChr07g0199661
- HanXRQChr09g0245771
- HanXRQChr12g0355451
- HanXRQChr13g0425191
- HanXRQChr14g0455161
- HanXRQChr15g0473151
- HanXRQChr16g0521011
- HanXRQChr16g0521611
- HanXRQChr17g0545941

Vesicle trafficking > post-Golgi trafficking > coat protein recruiting > ARF-GTPase activation (17):
HanXRQChr01g0007181, HanXRQChr03g0084261, HanXRQChr04g0118631, HanXRQChr04g0125501, HanXRQChr05g0156461, HanXRQChr06g0175541, HanXRQChr06g0178091, HanXRQChr06g0183341, HanXRQChr07g0196241, HanXRQChr09g0273901, HanXRQChr11g0330861, HanXRQChr11g0349271, HanXRQChr13g0414101, HanXRQChr16g0499621, HanXRQChr16g0517781, HanXRQChr17g0540671, HanXRQChr17g0555691
